One subsystem of AGORA2 Campylobacter hyointestinalis subsp hyointestinalis LMG 9260, a genome-scale metabolic model of Campylobacter hyointestinalis subsp hyointestinalis LMG 9260, version 2.01: 11 reactions and 16 genes.

reaction | equation | compartment | EC | gene rule | PMID
adenylsuccinate lyase | N6-(1,2-Dicarboxyethyl)-AMP <=> AMP + Fumarate | cytosol | 4.3.2.2 | (g.240203.CDS.1032 or g.240203.CDS.1151 or g.240203.CDS.1409 or g.240203.CDS.1795) or (g.240203.CDS.1409 or g.240203.CDS.1795 or g.240203.CDS.1151 or g.240203.CDS.1032) | -
adenylosuccinate lyase | (S)-2-[5-Amino-1-(5-phospho-D-ribosyl)imidazole-4-carboxamido]succinate <=> 5-Amino-1-(5-Phospho-D-ribosyl)imidazole-4-carboxamide + Fumarate | cytosol | 4.3.2.2 | (g.240203.CDS.1409 or g.240203.CDS.1795 or g.240203.CDS.1151 or g.240203.CDS.1032) or (g.240203.CDS.1409 or g.240203.CDS.1795 or g.240203.CDS.1151 or g.240203.CDS.1032) | -
Phosphoribosylaminoimidazolecarboxamide Formyltransferase | 10-Formyltetrahydrofolate + 5-Amino-1-(5-Phospho-D-ribosyl)imidazole-4-carboxamide <=> 5-Formamido-1-(5-phospho-D-ribosyl)imidazole-4-carboxamide + 5,6,7,8-Tetrahydrofolate | cytosol | 2.1.2.3 | g.240203.CDS.1381 and g.240203.CDS.1381 | -
IMP Cyclohydrolase | H2O + IMP <=> 5-Formamido-1-(5-phospho-D-ribosyl)imidazole-4-carboxamide | cytosol | 2.1.2.3, 3.5.4.10 | g.240203.CDS.1381 and g.240203.CDS.1381 | -
Glutamine Phosphoribosyldiphosphate Amidotransferase | L-glutamine + H2O + 5-Phospho-alpha-D-ribose 1-diphosphate => L-glutamate + Diphosphate + 5-Phospho-beta-D-ribosylamine | cytosol | 2.4.2.14 | g.240203.CDS.695 or (g.240203.CDS.1889 or g.240203.CDS.1758) | -
phosphoribosylglycinamide synthetase | ATP + Glycine + 5-Phospho-beta-D-ribosylamine => ADP + N1-(5-Phospho-D-ribosyl)glycinamide + H+ + phosphate | cytosol | 6.3.4.13 | g.240203.CDS.1259 | -
phosphoribosylglycinamide formyltransferase, irreversible | 10-Formyltetrahydrofolate + N1-(5-Phospho-D-ribosyl)glycinamide => N2-Formyl-N1-(5-phospho-D-ribosyl)glycinamide + H+ + 5,6,7,8-Tetrahydrofolate | cytosol | 2.1.2.2 | g.240203.CDS.185 or g.240203.CDS.185 | -
Phosphoribosylformylglycinamidine Synthase | ATP + N2-Formyl-N1-(5-phospho-D-ribosyl)glycinamide + L-glutamine + H2O => ADP + 2-(Formamido)-N1-(5-phospho-D-ribosyl)acetamidine + L-glutamate + H+ + phosphate | cytosol | 6.3.5.3 | g.240203.CDS.1454 and g.240203.CDS.682 and g.240203.CDS.740 | -
phosphoribosylaminoimidazole synthase | ATP + 2-(Formamido)-N1-(5-phospho-D-ribosyl)acetamidine => ADP + 5-amino-1-(5-phospho-D-ribosyl)imidazole + 2 H+ + phosphate | cytosol | 6.3.3.1 | g.240203.CDS.62 or g.240203.CDS.62 | -
Phosphoribosylaminoimidazole carboxylase | 5-amino-1-(5-phospho-D-ribosyl)imidazole + ATP + Bicarbonate => 5-amino-1-(5-phospho-D-ribosyl)imidazole-4-carboxylate + ADP + H+ + phosphate | cytosol | 4.1.1.21 | unknown gene and g.240203.CDS.417 | -
phosphoribosylaminoimidazolesuccinocarboxamide synthase | 5-amino-1-(5-phospho-D-ribosyl)imidazole-4-carboxylate + L-aspartate + ATP => (S)-2-[5-Amino-1-(5-phospho-D-ribosyl)imidazole-4-carboxamido]succinate + ADP + H+ + phosphate | cytosol | 6.3.2.6 | g.240203.CDS.355 or g.240203.CDS.62 | -

Genes: g.240203.CDS.1032, g.240203.CDS.1151, g.240203.CDS.1409, g.240203.CDS.1795, g.240203.CDS.1381, g.240203.CDS.417, g.240203.CDS.185, g.240203.CDS.695, g.240203.CDS.1889, g.240203.CDS.1758, g.240203.CDS.1259, g.240203.CDS.62, g.240203.CDS.355, g.240203.CDS.1454, g.240203.CDS.682, g.240203.CDS.740

Subsystem: Purine synthesis